Glycine biosynthesis in Desulfurivibrio alkaliphilus AHT 2

Class: Amino-acid biosynthesis. Proteins placed by automatic annotation (unreviewed entries).

Sub-pathway: glycine from L-serine
Step 1 of 1: glycine hydroxymethyltransferase (EC 2.1.2.1). Genes: glyA (DaAHT2_1282, D6Z352)
  (6R)-5,10-methylene-5,6,7,8-tetrahydrofolate + glycine + H2O = (6S)-5,6,7,8-tetrahydrofolate + L-serine [RHEA:15481]
